Organism: Chitinophaga terrae (ex Kim and Jung 2007). Proteins placed by automatic annotation (unreviewed entries).

Member: gamma-glutamyltransferase (EC 2.3.2.2); glutathione gamma-glutamate hydrolase (EC 3.4.19.13). Genes: SAMN05660909_00869 (A0A1H3YPP3)
  an N-terminal (5-L-glutamyl)-[peptide] + an alpha-amino acid = 5-L-glutamyl amino acid + an N-terminal L-alpha-aminoacyl-[peptide] [RHEA:23904]
  an S-substituted glutathione + H2O = an S-substituted L-cysteinylglycine + L-glutamate [RHEA:59468]
  glutathione + H2O = L-cysteinylglycine + L-glutamate [RHEA:28807]

Pathway: glutathione metabolism (sulfur metabolism) in Chitinophaga terrae (ex Kim and Jung 2007).
